Organism: Hyphomicrobium facile. Proteins placed by automatic annotation (unreviewed entries).

Member: triose-phosphate isomerase (EC 5.3.1.1). Genes: tpiA (SAMN04488557_3908, A0A1I7NW68)
  D-glyceraldehyde 3-phosphate = dihydroxyacetone phosphate [RHEA:18585]
Member: phosphoenolpyruvate carboxykinase (ATP) (EC 4.1.1.49). Genes: pckA (SAMN04488557_0410, A0A1I7MV68)
  oxaloacetate + ATP = phosphoenolpyruvate + ADP + CO2 [RHEA:18617]

Pathway: gluconeogenesis (carbohydrate biosynthesis) in Hyphomicrobium facile.
